assimilatory sulfate reduction III in Scytosiphon promiscuus
Subsystem of 16bestgem Scytosiphon promiscuus MALE, a genome-scale metabolic model of Scytosiphon promiscuus. It holds 3 reactions and 9 genes.

1. ATP:sulfate adenylyltransferase
   ATP + H+ + sulfate <=> adenosine 5'-phosphosulfate + diphosphate  (cytosol)
   Genes: (S_promiscuus_M_contig5_14991_1) or (S_promiscuus_M_contig18_4072_1) or (S_promiscuus_M_contig13_2446_1) or (S_promiscuus_M_contig48_14092_1) or (S_promiscuus_M_contig43_13438_1) or (S_promiscuus_M_contig48_14092_1 and S_promiscuus_M_contig6_16122_1)

2. AMP,sulfite:thioredoxin-disulfide oxidoreductase (adenosine-5'-phosphosulfate-forming)
   adenosine 5'-phosphosulfate + a reduced thioredoxin => sulfite + AMP + an oxidized thioredoxin + 2 H+  (cytosol)
   Genes: S_promiscuus_M_contig16_3590_1

3. hydrogen-sulfide:NADP+ oxidoreductase
   sulfite + 3 NADPH + 5 H+ => hydrogen sulfide + 3 NADP+ + 3 H2O  (cytosol)
   Genes: (S_promiscuus_M_contig8_18040_1) or (S_promiscuus_M_contig2_4952_1)

Genes: S_promiscuus_M_contig16_3590_1, S_promiscuus_M_contig5_14991_1, S_promiscuus_M_contig18_4072_1, S_promiscuus_M_contig13_2446_1, S_promiscuus_M_contig48_14092_1, S_promiscuus_M_contig43_13438_1, S_promiscuus_M_contig6_16122_1, S_promiscuus_M_contig8_18040_1, S_promiscuus_M_contig2_4952_1